A KEGG organism pathway
Organism: Falco peregrinus (peregrine falcon) (Eukaryotes > Animals > Birds > Falconiformes)
Projected from a reference pathway through KEGG orthologs, so not all of it need apply to this organism.

## Interactions and regulation (reference wiring, genes placed by orthology)
* Key: -> activation, -| inhibition, => induced expression, =| repressed expression, --- binding, -+- dissociation, ..> indirect effect, -/- lost interaction, ... state change.
* Fe3+ --- TF
* GREM1/GREM2 -| BMP2 group (BMP2, BMP4, BMP5, BMP6, BMP7, BMP8A, GDF5, GDF6, GDF7, AMH, 101920616 [BMP2], 106112594 [BMP2])
* NBL1 -| BMP2 group
* CHRD -| BMP2 group
* NOG -| BMP2 group
* THBS1 -| LTBP1
* LTBP1 -| TGFB2/TGFB3
* DCN -| TGFB2/TGFB3
* FMOD -| TGFB2/TGFB3
* FST -| INHBA/INHBB
* INHBA/INHBB -| TGFB2/TGFB3
* LEFTY1 -| TGFB2/TGFB3

## Genes
* CHRD (101917632): chordin [K04657]
* NOG (101920499): noggin [K04658]
* NBL1 (101923904): neuroblastoma suppressor of tumorigenicity 1 [K19558]
* GREM1 (101913540): gremlin 1, DAN family BMP antagonist [K23318]
* GREM2 (101923540): gremlin 2, DAN family BMP antagonist [K23318]
* THBS1 (101915773): thrombospondin 1 [K16857]
* DCN (101923960): decorin [K04660]
* FMOD (101914049): fibromodulin [K08121]
* LEFTY1 (101919098): left-right determination factor 1 [K04668]
* FST (101913049): follistatin [K04661]
* 101920616: bone morphogenetic protein 2-like [K21283]
* BMP2 (101922026): bone morphogenetic protein 2 [K21283]
* 106112594: bone morphogenetic protein 2-like [K21283]
* BMP4 (101923141): bone morphogenetic protein 4 [K04662]
* BMP6 (101914284): bone morphogenetic protein 6 [K16620]
* INHBB (101920325): inhibin beta [K22687]
* TF (101910601): transferrin [K14736]
* BMP5 (101923934): bone morphogenetic protein 5 [K04663]
* BMP7 (101910865): bone morphogenetic protein 7 [K16621]
* BMP8A (101922839): bone morphogenetic protein 8A [K16622]
* GDF5 (101924071): growth differentiation factor 5 [K04664]
* GDF6 (101921198): growth differentiation factor 6 [K20012]
* GDF7 (101923910): growth differentiation factor 7 [K20013]
* AMH (101916997): anti-Mullerian hormone [K04665]
* IFNG (101924637): interferon gamma [K04687]
* THSD4 (101911683): thrombospondin type 1 domain containing 4 [K23377]
* FBN1 (101922039): fibrillin 1 [K06825]
* LTBP1 (101911700): latent transforming growth factor beta binding protein 1 [K19559]
* TGFB2 (101917357): transforming growth factor beta 2 [K13376]
* TGFB3 (101912650): transforming growth factor beta 3 [K13377]
* INHBA (101914385): inhibin beta [K04667]
* 101916644: inhibin beta

This pathway is TGF-beta signaling pathway - Falco peregrinus (peregrine falcon).
KEGG pathway fpg04350
Class: Environmental Information Processing > Signal transduction
